Organism: Mytilinidion resinicola. Proteins placed by automatic annotation (unreviewed entries).

Sub-pathway: L-cysteine from L-homocysteine and L-serine
Step 1 of 2: cystathionine beta-synthase (EC 4.2.1.22). Genes: BDZ99DRAFT_469731 (A0A6A6XZK3)
  L-homocysteine + L-serine = L,L-cystathionine + H2O [RHEA:10112]

Pathway: L-cysteine biosynthesis (amino-acid biosynthesis) in Mytilinidion resinicola.
